Organism: Ostreococcus lucimarinus
Source: MapMan bin assignment (Mercator4 X4, Ensembl Plants 39)

Heavy chain (2):
- OSTLU_40832 (hypothetical protein)
- OSTLU_43542 (hypothetical protein)

Intermediate chain (1):
OSTLU_28823

MapMan bin: Cytoskeleton > microtubular network > Dynein microtubule-based motor protein complex
Identifier: 20.1.4
Parent bin: Cytoskeleton > microtubular network
Child terms with annotated genes: Cytoskeleton > microtubular network > Dynein microtubule-based motor protein complex > heavy chain (2); Cytoskeleton > microtubular network > Dynein microtubule-based motor protein complex > intermediate chain (1)
